MapMan bin: External stimuli response > light > red/far red light > substrate adaptor of  phytochrome signalling SCF ubiquitin ligase (EID1)
Species: Trochodendron aralioides
Database: MapMan bin assignment (PLAZA 5.0)
Identifier: 26.1.1.4
Parent bin: External stimuli response > light > red/far red light

Genes assigned to this bin (2):
- TAR365G0052
- TAR370G0004
